A KEGG organism pathway
Organism: Corynebacterium maris (Prokaryotes > Bacteria > Actinomycetota > Corynebacterium)
Genes are placed on KEGG's reference pathway by orthology. The organism may not use every step.

## Reactions
UDP-N-acetyl-alpha-D-glucosamine => UDP-N-acetyl-3-(1-carboxyvinyl)-D-glucosamine. Phosphoenolpyruvate + UDP-N-acetyl-alpha-D-glucosamine <=> UDP-N-acetyl-3-(1-carboxyvinyl)-D-glucosamine + Orthophosphate (R00660, EC 2.5.1.7). Catalysed by UDP-N-acetylglucosamine 1-carboxyvinyltransferase: B841_10795.
UDP-N-acetyl-3-(1-carboxyvinyl)-D-glucosamine => UDP-N-acetylmuramate. UDP-N-acetylmuramate + NAD+ <=> UDP-N-acetyl-3-(1-carboxyvinyl)-D-glucosamine + NADH + H+ (R03191, EC 1.3.1.98). Catalysed by UDP-N-acetylmuramate dehydrogenase: murB (B841_01890).
UDP-N-acetylmuramate => UDP-N-acetylmuramoyl-L-alanine. ATP + UDP-N-acetylmuramate + L-Alanine <=> ADP + Orthophosphate + UDP-N-acetylmuramoyl-L-alanine (R03193, EC 6.3.2.8). Catalysed by UDP-N-acetylmuramate--alanine ligase: murC (B841_08780).
UDP-N-acetylmuramoyl-L-alanine => UDP-N-acetylmuramoyl-L-alanyl-D-glutamate. ATP + UDP-N-acetylmuramoyl-L-alanine + D-Glutamate <=> ADP + Orthophosphate + UDP-N-acetylmuramoyl-L-alanyl-D-glutamate (R02783, EC 6.3.2.9). Catalysed by UDP-N-acetylmuramoylalanine--D-glutamate ligase: murD (B841_08795).
UDP-N-acetylmuramoyl-L-alanyl-gamma-D-glutamyl-L-lysine + D-Alanyl-D-alanine => UDPMurNAc(oyl-L-Ala-D-gamma-Glu-L-Lys-D-Ala-D-Ala). ATP + UDP-N-acetylmuramoyl-L-alanyl-gamma-D-glutamyl-L-lysine + D-Alanyl-D-alanine <=> ADP + Orthophosphate + UDPMurNAc(oyl-L-Ala-D-gamma-Glu-L-Lys-D-Ala-D-Ala) (R04573, EC 6.3.2.10). Catalysed by UDP-N-acetylmuramoyl-tripeptide--D-alanyl-D-alanine ligase: B841_08805.
UDPMurNAc(oyl-L-Ala-D-gamma-Glu-L-Lys-D-Ala-D-Ala) + di-trans,poly-cis-Undecaprenyl phosphate => MurAc(oyl-L-Ala-D-gamma-Glu-L-Lys-D-Ala-D-Ala)-diphospho-undecaprenol. UDPMurNAc(oyl-L-Ala-D-gamma-Glu-L-Lys-D-Ala-D-Ala) + di-trans,poly-cis-Undecaprenyl phosphate <=> UMP + MurAc(oyl-L-Ala-D-gamma-Glu-L-Lys-D-Ala-D-Ala)-diphospho-undecaprenol (R05629, EC 2.7.8.13). Catalysed by phospho-N-acetylmuramoyl-pentapeptide-transferase: mraY (B841_08800).
MurAc(oyl-L-Ala-D-gamma-Glu-L-Lys-D-Ala-D-Ala)-diphospho-undecaprenol => Undecaprenyl-diphospho-N-acetylmuramoyl-(N-acetylglucosamine)-L-alanyl-gamma-D-glutamyl-L-lysyl-D-alanyl-D-alanine. MurAc(oyl-L-Ala-D-gamma-Glu-L-Lys-D-Ala-D-Ala)-diphospho-undecaprenol + UDP-N-acetyl-alpha-D-glucosamine <=> Undecaprenyl-diphospho-N-acetylmuramoyl-(N-acetylglucosamine)-L-alanyl-gamma-D-glutamyl-L-lysyl-D-alanyl-D-alanine + UDP (R05662, EC 2.4.1.227). Catalysed by UDP-N-acetylglucosamine--N-acetylmuramyl-(pentapeptide) pyrophosphoryl-undecaprenol N-acetylglucosamine transferase: murG (B841_08785).
Undecaprenyl-diphospho-N-acetylmuramoyl-(N-acetylglucosamine)-L-alanyl-gamma-D-glutamyl-L-lysyl-D-alanyl-D-alanine => Undecaprenyl-diphospho-N-acetylmuramoyl-(N-acetylglucosamine)-L-alanyl-D-isoglutaminyl-L-lysyl-D-alanyl-D-alanine. ATP + Undecaprenyl-diphospho-N-acetylmuramoyl-(N-acetylglucosamine)-L-alanyl-gamma-D-glutamyl-L-lysyl-D-alanyl-D-alanine + Ammonia <=> ADP + Orthophosphate + Undecaprenyl-diphospho-N-acetylmuramoyl-(N-acetylglucosamine)-L-alanyl-D-isoglutaminyl-L-lysyl-D-alanyl-D-alanine (R05030, EC 6.3.5.13). Catalysed by lipid II isoglutaminyl synthase (glutamine-hydrolysing): B841_01400; lipid II isoglutaminyl synthase (glutamine-hydrolysing): B841_01405.
UDP-N-acetylmuramoyl-L-alanyl-D-glutamate => UDP-N-acetylmuramoyl-L-alanyl-gamma-D-glutamyl-meso-2,6-diaminopimelate. ATP + UDP-N-acetylmuramoyl-L-alanyl-D-glutamate + meso-2,6-Diaminoheptanedioate <=> ADP + Orthophosphate + UDP-N-acetylmuramoyl-L-alanyl-gamma-D-glutamyl-meso-2,6-diaminopimelate (R02788, EC 6.3.2.13). Catalysed by UDP-N-acetylmuramoyl-L-alanyl-D-glutamate--2,6-diaminopimelate ligase: murE (B841_08810).
UDP-N-acetylmuramoyl-L-alanyl-gamma-D-glutamyl-meso-2,6-diaminopimelate + D-Alanyl-D-alanine => UDP-N-acetylmuramoyl-L-alanyl-D-glutamyl-6-carboxy-L-lysyl-D-alanyl-D-alanine. ATP + UDP-N-acetylmuramoyl-L-alanyl-gamma-D-glutamyl-meso-2,6-diaminopimelate + D-Alanyl-D-alanine <=> ADP + Orthophosphate + UDP-N-acetylmuramoyl-L-alanyl-D-glutamyl-6-carboxy-L-lysyl-D-alanyl-D-alanine (R04617, EC 6.3.2.10). Catalysed by UDP-N-acetylmuramoyl-tripeptide--D-alanyl-D-alanine ligase: B841_08805.
UDP-N-acetylmuramoyl-L-alanyl-D-glutamyl-6-carboxy-L-lysyl-D-alanyl-D-alanine + di-trans,poly-cis-Undecaprenyl phosphate => Undecaprenyl-diphospho-N-acetylmuramoyl-L-alanyl-D-glutamyl-meso-2,6-diaminopimeloyl-D-alanyl-D-alanine. UDP-N-acetylmuramoyl-L-alanyl-D-glutamyl-6-carboxy-L-lysyl-D-alanyl-D-alanine + di-trans,poly-cis-Undecaprenyl phosphate <=> UMP + Undecaprenyl-diphospho-N-acetylmuramoyl-L-alanyl-D-glutamyl-meso-2,6-diaminopimeloyl-D-alanyl-D-alanine (R05630, EC 2.7.8.13). Catalysed by phospho-N-acetylmuramoyl-pentapeptide-transferase: mraY.
Undecaprenyl-diphospho-N-acetylmuramoyl-L-alanyl-D-glutamyl-meso-2,6-diaminopimeloyl-D-alanyl-D-alanine => Undecaprenyl-diphospho-N-acetylmuramoyl-(N-acetylglucosamine)-L-alanyl-D-glutamyl-meso-2,6-diaminopimeloyl-D-alanyl-D-alanine. Undecaprenyl-diphospho-N-acetylmuramoyl-L-alanyl-D-glutamyl-meso-2,6-diaminopimeloyl-D-alanyl-D-alanine + UDP-N-acetyl-alpha-D-glucosamine <=> Undecaprenyl-diphospho-N-acetylmuramoyl-(N-acetylglucosamine)-L-alanyl-D-glutamyl-meso-2,6-diaminopimeloyl-D-alanyl-D-alanine + UDP (R05032, EC 2.4.1.227). Catalysed by UDP-N-acetylglucosamine--N-acetylmuramyl-(pentapeptide) pyrophosphoryl-undecaprenol N-acetylglucosamine transferase: murG.
UDP-N-acetyl-3-(1-carboxyvinyl)-D-glucosamine => UDP-N-acetylmuramate. UDP-N-acetylmuramate + NADP+ <=> UDP-N-acetyl-3-(1-carboxyvinyl)-D-glucosamine + NADPH + H+ (R03192, EC 1.3.1.98). Catalysed by UDP-N-acetylmuramate dehydrogenase: murB.
D-Alanine <=> D-Alanyl-D-alanine. ATP + 2 D-Alanine <=> ADP + Orthophosphate + D-Alanyl-D-alanine (R01150, EC 6.3.2.4). Catalysed by D-alanine-D-alanine ligase: ddl (B841_06155).
trans,trans-Farnesyl diphosphate => di-trans,poly-cis-Undecaprenyl diphosphate. trans,trans-Farnesyl diphosphate + 8 Isopentenyl diphosphate <=> di-trans,poly-cis-Undecaprenyl diphosphate + 8 Diphosphate (R06447, EC 2.5.1.31). Catalysed by undecaprenyl diphosphate synthase: B841_09715.
di-trans,poly-cis-Undecaprenyl diphosphate => di-trans,poly-cis-Undecaprenyl phosphate. di-trans,poly-cis-Undecaprenyl diphosphate + H2O <=> di-trans,poly-cis-Undecaprenyl phosphate + Orthophosphate (R05627, EC 3.6.1.27). Catalysed by undecaprenyl-diphosphatase: B841_06880.

## Other genes on the map
B841_00135: cell division protein [K03588; EC 2.4.99.28]
B841_08790: cell division protein FtsW [K03588; EC 2.4.99.28]
B841_08815: penicillin-binding protein [K03587; EC 3.4.16.4]
B841_00130: penicillin-binding protein 2 [K05364]
B841_03120: D-alanyl-D-alanine carboxypeptidase [K07258; EC 3.4.16.4]
B841_11280: D-alanyl-D-alanine carboxypeptidase [K07259; EC 3.4.16.4, 3.4.21.-]

The pathway described above: Peptidoglycan biosynthesis - Corynebacterium maris
KEGG pathway cmd00550
Class: Metabolism > Glycan biosynthesis and metabolism
